Organism: Arabidopsis thaliana
Source: PlantRegMap
Method: promoter motif matches that lie in conserved elements or pass the FunTFBS conservation filter

Targets with a functional binding site (FunTFBS) (18):
AT3G50120, VSP1, SIGA, AT5G48990, AT3G30805, HCF136, CEL3, AT1G62680, AT1G32860, AT1G64850, PIN4, AT5G45472, AT2G19660, AT5G65520, ROXY2, AT4G16060, STZ, AT5G53140

Targets with a motif in a conserved element (278):
ABCG3, ABCG39, AFB3, AGL13, AHBP-1B, ALE2, AOX1C, APS2, APS3, AT1G01300, AT1G01471, AT1G01830, AT1G04430, AT1G04684, AT1G05370, AT1G06210, AT1G08400, AT1G08410, AT1G08845, AT1G09470, AT1G09480, AT1G10310, AT1G13380, AT1G15290, AT1G19230,
AT1G19930, AT1G21090, AT1G21738, AT1G21740, AT1G22850, AT1G24040, AT1G25320, AT1G27570, AT1G28080, AT1G28815, AT1G29000, AT1G33840, AT1G36060, AT1G43900, AT1G47670, AT1G49650, AT1G54110, AT1G54670, AT1G54680, AT1G56020, AT1G56730, AT1G56740, AT1G56790, AT1G56800, AT1G57150,
AT1G57160, AT1G57210, AT1G57220, AT1G60770, AT1G61255, AT1G66130, AT1G67238, AT1G67820, AT1G68360, AT1G68872, AT1G68875, AT1G73940, AT1G75335, AT1G77200, AT1G77610, AT1G78060, AT2G04060, AT2G04378, AT2G15440, AT2G17970, AT2G19410, AT2G21760, AT2G25350, AT2G26100, AT2G26780,
AT2G27770, AT2G28105, AT2G28725, AT2G30105, AT2G33850, AT2G36200, AT2G37020, AT2G37555, AT2G38840, AT2G38970, AT2G39710, AT2G40200, AT2G40765, AT2G42290, AT2G44130, AT2G45810, AT2G47640, AT3G02270, AT3G06410, AT3G07210, AT3G16200, AT3G24450, AT3G25190, AT3G26370, AT3G26782,
AT3G27250, AT3G28690, AT3G44050, AT3G47540, AT3G49310, AT3G49810, AT3G51670, AT3G53370, AT3G54625, AT3G56550, AT3G57540, AT3G60510, AT3G61690, AT3G61826, AT3G61827, AT4G07524, AT4G09649, AT4G10630, AT4G11910, AT4G12270, AT4G13600, AT4G14120, AT4G18570, AT4G19430, AT4G22290,
AT4G23970, AT4G24350, AT4G26055, AT4G27720, AT4G27852, AT4G29870, AT4G32175, AT4G32290, AT4G32460, AT4G32580, AT4G34400, AT4G37520, AT4G37530, AT4G38120, AT4G38215, AT4G38860, AT4G39960, AT5G01010, AT5G02160, AT5G02210, AT5G02460, AT5G05130, AT5G05840, AT5G06940, AT5G07740,
AT5G08780, AT5G10540, AT5G14680, AT5G17760, AT5G18640, AT5G20740, AT5G22810, AT5G22870, AT5G24490, AT5G25770, AT5G44550, AT5G45540, AT5G45780, AT5G46090, AT5G48412, AT5G50740, AT5G52430, AT5G53360, AT5G53880, AT5G56220, AT5G58110, AT5G58930, AT5G63710, AT5G64550, AT5G64552,
AT5MAT, ATCG00960, ATCG00970, ATCG01160, ATCG01170, ATK2, ATMND1, BZIP25, CAB2, CAB3, CAT3, CCMH, CHAL, CKS, CLE43, COP9, CPC, CRT1, CSLA11, CYP81D4, DDL, DET1, DiT1, DPD1, EC1.3,
emb2411, EMB3105, EMB3135, EXPB3, FD, FdC1, Fes1C, FLA1, FLA16, FLA17, FUC95A, GATA7, GH9B8, GRF5, GS1, GUN4, HEME2, IAA8, ICE1, IQD12, IQD18, ISA1, JAZ6, KCS14, KUP6,
LACS2, LDA, LEA14, MGP, MIR156h, MIR161, MIR167b, MIR393a, MSH7, MSR2, mtLPD1, MYB111, MYB63, NAC105, NMT1, NPR1, NRAMP4, NRT1:2, OASA1, OTC, PAA1, PERK14, PLIM2a, PP2A-4, PRL1,
PSBW, PSY1, PUB29, QRT1, RAPTOR1, ROPGEF1, RPK2, rpoA, RR17, RTFL2, RTFL20, RWA2, SCL13, sks4, SOB3, SPL1, SUA, SYP123, TAF15, TRM4, UNE18, UPS3, WNK4, XTH8, XTH9,
YUC4, ZF3, ZFP4

Regulon: STZ targets
Transcription factor gene: AT1G27730
Family: C2H2
Product: salt tolerance zinc finger
